# Sphingolipid metabolism - Rubrobacter radiotolerans
KEGG pathway rrd00600
Organism: Rubrobacter radiotolerans (Prokaryotes > Bacteria > Actinomycetota > Rubrobacter)
The steps and any description are KEGG's general ones. This genome's genes are matched to them by orthology.
Class: Metabolism > Lipid metabolism

Reactions:
  Palmitoyl-CoA => 3-Dehydrosphinganine. Palmitoyl-CoA + L-Serine <=> 3-Dehydrosphinganine + CoA + CO2 (R01281, EC 2.3.1.50). Catalysed by serine palmitoyltransferase: RradSPS_2787.
  3-Dehydrosphinganine => Oxidized ceramide. 3-Dehydrosphinganine + Acyl-CoA <=> Oxidized ceramide + CoA (R13552, EC 2.3.1.-). Catalysed by bacterial ceramide synthase: RradSPS_2788.
  Oxidized ceramide <=> Dihydroceramide (R13564, EC 1.-.-.-). Catalysed by ceramide reductase: RradSPS_2789.
  Digalactosylceramide => Galactosylceramide. Digalactosylceramide + H2O <=> Galactosylceramide + D-Galactose (R04019, EC 3.2.1.22). Catalysed by alpha-galactosidase: RradSPS_1823.
  alpha-D-Galactosyl-(1->4)-beta-D-galactosyl-(1->4)-beta-D-glucosyl-(1<->1)-ceramide => Lactosylceramide. alpha-D-Galactosyl-(1->4)-beta-D-galactosyl-(1->4)-beta-D-glucosyl-(1<->1)-ceramide + H2O <=> D-Galactose + Lactosylceramide (R03618, EC 3.2.1.22). Catalysed by alpha-galactosidase: RradSPS_1823.
